GMP biosynthesis in Weissella thailandensis

Class: Purine metabolism. Proteins placed by automatic annotation (unreviewed entries).

Sub-pathway: GMP from XMP (L-Gln route)
Step 1 of 1: GMP synthase (glutamine-hydrolyzing) (EC 6.3.5.2). Genes: guaA (FOL01_1907, A0A1L6RE18)
  XMP + L-glutamine + ATP + H2O = GMP + L-glutamate + AMP + diphosphate + 2 H(+) [RHEA:11680]
